GMP biosynthesis in Pullulanibacillus pueri

Class: Purine metabolism. Proteins placed by automatic annotation (unreviewed entries).

Sub-pathway: GMP from XMP (L-Gln route)
Step 1 of 1: GMP synthase (glutamine-hydrolyzing) (EC 6.3.5.2). Genes: guaA (GCM10007096_23610, A0A8J3EMD8)
  XMP + L-glutamine + ATP + H2O = GMP + L-glutamate + AMP + diphosphate + 2 H(+) [RHEA:11680]
